One subsystem of AGORA2 Acetanaerobacterium elongatum CGMCC 1 5012, a genome-scale metabolic model of Acetanaerobacterium elongatum CGMCC 1 5012, version 2.01: 3 reactions and 1 gene.

1. Aminobutyraldehyde Dehydrogenase, EC 1.2.1.-, 1.2.1.19, 1.2.1.3
   4-Aminobutanal + H2O + NAD+ -> 4-Aminobutanoate + 2 H+ + NADH  (cytosol)
   Genes: BLR50_RS04415
   Rhea 19108; KEGG R02549; MetaNetX MNXR95191

2. 4-Aminobutyraldehyde:nad[c]+ oxidoreductase, EC 1.2.1.3
   4-Aminobutanal + H2O + NADP+ <-> 4-Aminobutanoate + 2 H+ + NADPH  (cytosol)
   Genes: BLR50_RS04415
   MetaNetX MNXR14923

3. Beta-Aminopropion Aldehyde:NAD+ Oxidoreductase
   beta-Aminopropion aldehyde + H2O + NAD+ -> beta-alanine + 2 H+ + NADH  (cytosol)
   Genes: BLR50_RS04415
   MetaNetX MNXR95891

Subsystem: Beta-alanine metabolism